Menaquinone biosynthesis in Citrobacter freundii CFNIH1

Genome GCA_000648515.1 (Gammaproteobacteria); 10 of 12 orthologous groups present.

- MenF, Isochorismate synthase (COG1169; EC 5.4.4.2): CFNIH1_13065 (AHY12413.1, 391 aa), CFNIH1_22895 (AHY14274.1, 432 aa)
- MenD, 2-succinyl-5-enolpyruvyl-6-hydroxy-3-cyclohexene-1-carboxylate synthase (COG1165; EC 2.2.1.9): CFNIH1_22890 (AHY14273.1, 556 aa)
- MenH, 2-succinyl-6-hydroxy-2,4-cyclohexadiene-1-carboxylate synthase (COG0596; EC 4.2.99.20): CFNIH1_04720 (AHY10843.1, 256 aa), CFNIH1_11840 (AHY12176.1, 288 aa), CFNIH1_13215 (AHY12443.1, 276 aa), CFNIH1_13560 (AHY12503.1, 277 aa), CFNIH1_22885 (AHY14272.1, 252 aa)
- MenC, O-succinylbenzoate synthase (COG1441; EC 4.2.1.113): CFNIH1_22875 (AHY14270.1, 320 aa)
- MenE/FadK, O-succinylbenzoic acid-CoA ligase (COG0318; EC 6.2.1.26): CFNIH1_01140 (AHY10173.1, 719 aa), CFNIH1_09895 (AHY11804.1, 517 aa), CFNIH1_13145 (AHY12429.1, 553 aa), CFNIH1_16730 (AHY13106.1, 545 aa), CFNIH1_19845 (AHY13696.1, 583 aa), CFNIH1_22870 (AHY14269.1, 470 aa)
- MenB, 1,4-dihydroxy-2-naphthoyl-CoA synthase (COG0447; EC 4.1.3.36): CFNIH1_22880 (AHY14271.1, 285 aa)
- FadM, 1,4-dihydroxy-2-naphthoyl-CoA hydrolase (COG0824; EC 3.1.2.28): CFNIH1_12345 (AHY12276.1, 132 aa), CFNIH1_13810 (AHY12551.1, 134 aa)
- MenA, 1,4-dihydroxy-2-naphthoate polyprenyltransferase (COG1575; EC 2.5.1.74): CFNIH1_07265 (AHY11319.1, 309 aa)
- Add, 6-amino-6-deoxyfutalosine deaminase (COG1816; EC 3.5.4.40): CFNIH1_17335 (AHY13221.1, 333 aa)
- MtnN, Futalosine hydrolase (COG0775; EC 3.2.2.26): CFNIH1_10485 (AHY11919.1, 232 aa), CFNIH1_15520 (AHY12878.1, 484 aa)
Not found in this genome: MqnA (COG1427), MqnD (COG2107)
